Protein homeostasis > autophagy > phagophore expansion > ATG8-binding cargo receptor activities > cargo receptor protein (ATI3)
Brassica oleracea, MapMan bin assignment (PLAZA 5.0)

Identifier: 19.3.3.1.3
Parent bin: Protein homeostasis > autophagy > phagophore expansion > ATG8-binding cargo receptor activities

Genes assigned to this bin (5):
BolC2t09109H, BolC3t14433H, BolC4t23467H, BolC4t27542H, BolC8t49453H
